L-tryptophan degradation via kynurenine pathway in Pseudomonas spelaei

Class: Amino-acid degradation. Proteins placed by automatic annotation (unreviewed entries).

Sub-pathway: L-kynurenine from L-tryptophan
Step 1 of 2: tryptophan 2,3-dioxygenase (EC 1.13.11.11). Genes: kynA (GNF76_16200, A0A6I3WH90)
  L-tryptophan + O2 = N-formyl-L-kynurenine [RHEA:24536]
Step 2 of 2: arylformamidase (EC 3.5.1.9). Genes: kynB (GNF76_16195, A0A6I3W6L3)
  N-formyl-L-kynurenine + H2O = L-kynurenine + formate + H(+) [RHEA:13009]
